Lipid IV(A) biosynthesis in Boseongicola aestuarii

Class: Glycolipid biosynthesis. Proteins placed by automatic annotation (unreviewed entries).

Sub-pathway: lipid IV(A) from (3R)-3-hydroxytetradecanoyl-[acyl-carrier-protein] and UDP-N-acetyl-alpha-D-glucosamine
Step 2 of 6: UDP-3-O-acyl-N-acetylglucosamine deacetylase (EC 3.5.1.108). Genes: lpxC (BOA8489_00174, A0A238IW44)
  a UDP-3-O-[(3R)-3-hydroxyacyl]-N-acetyl-alpha-D-glucosamine + H2O = a UDP-3-O-[(3R)-3-hydroxyacyl]-alpha-D-glucosamine + acetate [RHEA:67816]
Step 6 of 6: tetraacyldisaccharide 4'-kinase (EC 2.7.1.130). Genes: lpxK (BOA8489_01355, A0A238IYZ1)
  a lipid A disaccharide + ATP = a lipid IVA + ADP + H(+) [RHEA:67840]
